# Inositol phosphate metabolism - Caenibius tardaugens
KEGG pathway ntd00562
Organism: Caenibius tardaugens (Prokaryotes > Bacteria > Alphaproteobacteria > Caenibius)
Derived from the reference map by orthology, which does not show that the pathway is active here.
Class: Metabolism > Carbohydrate metabolism

Reactions:
- 1D-myo-Inositol 3-phosphate => myo-Inositol. 1D-myo-Inositol 3-phosphate + H2O <=> myo-Inositol + Orthophosphate (R01187, EC 3.1.3.25). Catalysed by myo-inositol-1(or 4)-monophosphatase: EGO55_08235, EGO55_16750.
- 1-Phosphatidyl-D-myo-inositol => Inositol 1-phosphate. 1-Phosphatidyl-D-myo-inositol + H2O <=> Inositol 1-phosphate + 1,2-Diacyl-sn-glycerol (R03332, EC 3.1.4.3). Catalysed by phospholipase C: EGO55_12160.
- Inositol 1-phosphate => myo-Inositol. Inositol 1-phosphate + H2O <=> myo-Inositol + Orthophosphate (R01185, EC 3.1.3.25). Catalysed by myo-inositol-1(or 4)-monophosphatase: EGO55_08235, EGO55_16750.
- 3-Oxopropanoate => Acetyl-CoA. 3-Oxopropanoate + CoA + NAD+ <=> Acetyl-CoA + CO2 + NADH + H+ (R00705, EC 1.2.1.18, 1.2.1.27). Catalysed by malonate-semialdehyde dehydrogenase (acetylating) / methylmalonate-semialdehyde dehydrogenase: mmsA (EGO55_12425).
- 3-Oxopropanoate => Acetyl-CoA. 3-Oxopropanoate + CoA + NADP+ <=> Acetyl-CoA + CO2 + NADPH + H+ (R00706, EC 1.2.1.18). Catalysed by malonate-semialdehyde dehydrogenase (acetylating) / methylmalonate-semialdehyde dehydrogenase: mmsA.
- Glycerone phosphate => D-Glyceraldehyde 3-phosphate. D-Glyceraldehyde 3-phosphate <=> Glycerone phosphate (R01015, EC 5.3.1.1). Catalysed by triosephosphate isomerase (TIM): EGO55_19955.
- myo-Inositol 4-phosphate => myo-Inositol. myo-Inositol 4-phosphate + H2O <=> myo-Inositol + Orthophosphate (R01186, EC 3.1.3.25). Catalysed by myo-inositol-1(or 4)-monophosphatase: EGO55_08235, EGO55_16750.
- Phytic acid => D-myo-Inositol 1,2,4,5,6-pentakisphosphate. Phytic acid + H2O <=> D-myo-Inositol 1,2,4,5,6-pentakisphosphate + Orthophosphate (R03371, EC 3.1.3.8). Catalysed by 3-phytase: EGO55_16190.
